# O-Antigen nucleotide sugar biosynthesis - Dermochelys coriacea (leatherback sea turtle)
KEGG pathway dcc00541
Organism: Dermochelys coriacea (leatherback sea turtle) (Eukaryotes > Animals > Reptiles > Testudines)
Derived from the reference map by orthology, which does not show that the pathway is active here.
Class: Metabolism > Glycan biosynthesis and metabolism

CMP-Neu5Ac/Neu5Gc biosynthesis, animals, UDP-GlcNAc => CMP-Neu5Ac => CMP-Neu5Gc (module M00955, complete in this genome)
1. UDP-N-acetyl-alpha-D-glucosamine => N-Acetyl-D-mannosamine. UDP-N-acetyl-alpha-D-glucosamine + H2O <=> N-Acetyl-D-mannosamine + UDP (R00414, EC 3.2.1.183). Catalysed by bifunctional UDP-N-acetylglucosamine 2-epimerase / N-acetylmannosamine kinase: GNE (119855463).
2. N-Acetyl-D-mannosamine => N-Acetyl-D-mannosamine 6-phosphate. ATP + N-Acetyl-D-mannosamine <=> ADP + N-Acetyl-D-mannosamine 6-phosphate (R02705, EC 2.7.1.60). Catalysed by bifunctional UDP-N-acetylglucosamine 2-epimerase / N-acetylmannosamine kinase: GNE.
3. N-Acetyl-D-mannosamine 6-phosphate <=> N-Acetylneuraminate 9-phosphate. N-Acetylneuraminate 9-phosphate + Orthophosphate <=> N-Acetyl-D-mannosamine 6-phosphate + Phosphoenolpyruvate + H2O (R04435, EC 2.5.1.56, 2.5.1.57). Catalysed by sialic acid synthase: NANS (119855742).
4. N-Acetylneuraminate 9-phosphate => N-Acetylneuraminate. N-Acetylneuraminate 9-phosphate + H2O <=> N-Acetylneuraminate + Orthophosphate (R01805, EC 3.1.3.29). Catalysed by N-acylneuraminate-9-phosphatase: NANP (119853658).
5. N-Acetylneuraminate <=> CMP-N-acetylneuraminate. CTP + N-Acetylneuraminate <=> Diphosphate + CMP-N-acetylneuraminate (R01117, EC 2.7.7.43). Catalysed by N-acylneuraminate/3-deoxy-D-glycero-D-galacto-nononate cytidylyltransferase: CMAS (119843122).
6. CMP-N-acetylneuraminate => CMP-N-glycoloylneuraminate. Reaction R01115. No gene is listed for this step.

Further reactions
* UDP-glucose => UDP-glucuronate. UDP-glucose + H2O + 2 NAD+ <=> UDP-glucuronate + 2 NADH + 2 H+ (R00286, EC 1.1.1.22). Catalysed by UDPglucose 6-dehydrogenase: UGDH (119855003).
* dTDP-glucose => dTDP-4-oxo-6-deoxy-D-glucose. dTDP-glucose <=> dTDP-4-oxo-6-deoxy-D-glucose + H2O (R06513, EC 4.2.1.46). Catalysed by dTDP-glucose 4,6-dehydratase: TGDS (119853203).
* D-Mannose 6-phosphate => 3-Deoxy-D-glycero-D-galacto-non-2-ulopyranosonate 9-phosphate. Phosphoenolpyruvate + D-Mannose 6-phosphate + H2O <=> 3-Deoxy-D-glycero-D-galacto-non-2-ulopyranosonate 9-phosphate + Orthophosphate (R11439, EC 2.5.1.132). Catalysed by sialic acid synthase: NANS.
* 3-Deoxy-D-glycero-D-galacto-non-2-ulopyranosonate => CMP-3-deoxy-D-glycero-D-galacto-non-2-ulopyranosonate. CTP + 3-Deoxy-D-glycero-D-galacto-non-2-ulopyranosonate <=> Diphosphate + CMP-3-deoxy-D-glycero-D-galacto-non-2-ulopyranosonate (R11441, EC 2.7.7.92). Catalysed by N-acylneuraminate/3-deoxy-D-glycero-D-galacto-nononate cytidylyltransferase: CMAS.
* GDP-mannose => GDP-4-dehydro-6-deoxy-D-mannose. GDP-mannose <=> GDP-4-dehydro-6-deoxy-D-mannose + H2O (R00888, EC 4.2.1.47). Catalysed by GDPmannose 4,6-dehydratase: GMDS (119851917).
* D-Mannose 1-phosphate <=> GDP-mannose. GTP + D-Mannose 1-phosphate <=> Diphosphate + GDP-mannose (R00885, EC 2.7.7.13). Catalysed by mannose-1-phosphate guanylyltransferase: GMPPB (119858246), GMPPA (119863703).
* N-Glycoloyl-neuraminate <=> CMP-N-glycoloylneuraminate. CTP + N-Glycoloyl-neuraminate <=> Diphosphate + CMP-N-glycoloylneuraminate (R04215, EC 2.7.7.43). Catalysed by N-acylneuraminate/3-deoxy-D-glycero-D-galacto-nononate cytidylyltransferase: CMAS.
* Ferricytochrome b5 => Ferrocytochrome b5. NADH + 2 Ferricytochrome b5 <=> NAD+ + 2 Ferrocytochrome b5 + H+ (R00100, EC 1.6.2.2). Catalysed by cytochrome-b5 reductase: 119852881, 119857369, 119859111, CYB5R5 (119860733).
* N-Acetylneuraminate => N-Acetyl-D-mannosamine. N-Acetylneuraminate <=> N-Acetyl-D-mannosamine + Pyruvate (R01811, EC 4.1.3.3). Catalysed by N-acetylneuraminate lyase: NPL (119860172).
* D-Glucose 1-phosphate <=> UDP-glucose. UTP + D-Glucose 1-phosphate <=> Diphosphate + UDP-glucose (R00289, EC 2.7.7.9). Catalysed by UTP--glucose-1-phosphate uridylyltransferase: UGP2 (119852700).
* N-Acetyl-alpha-D-glucosamine 1-phosphate => UDP-N-acetyl-alpha-D-glucosamine. UTP + N-Acetyl-alpha-D-glucosamine 1-phosphate <=> Diphosphate + UDP-N-acetyl-alpha-D-glucosamine (R00416, EC 2.7.7.23). Catalysed by UDP-N-acetylglucosamine/UDP-N-acetylgalactosamine diphosphorylase: UAP1L1 (119844347), UAP1 (119860293).

Modules complete in this genome
* CMP-Neu5Ac/Neu5Gc biosynthesis, animals, UDP-GlcNAc => CMP-Neu5Ac => CMP-Neu5Gc (M00955)
